UMP biosynthesis via salvage pathway in Faecalicoccus pleomorphus

Class: Pyrimidine metabolism. Proteins placed by automatic annotation (unreviewed entries).

Sub-pathway: uracil from uridine (phosphorylase route)
Step 1 of 1: uridine phosphorylase (EC 2.4.2.3); pyrimidine-nucleoside phosphorylase (EC 2.4.2.2). Genes: udp (NCTC11087_01298, A0A380LMD8)
  uridine + phosphate = alpha-D-ribose 1-phosphate + uracil [RHEA:24388]

Sub-pathway: UMP from uracil
Step 1 of 1: uracil phosphoribosyltransferase (EC 2.4.2.9). Genes: upp (NCTC11087_00809, A0A380LL48)
  UMP + diphosphate = 5-phospho-alpha-D-ribose 1-diphosphate + uracil [RHEA:13017]
